Organism: Rattus norvegicus (translated from human by orthology)
Evidence: text mining, prediction, high-throughput screens or automatic expansion of pathway diagrams; not curated as such by hand

Text-mined or predicted regulation:
1. Transcription factors without a cited paper, each regulates transcription of [this gene product]: A0A8I5ZMQ8, Egr1, Esr1, Ets1, Foxa1 [PAZAR, DoRothEA confidence D]

Target: A0A8I6GLQ0
Identifier: A0A8I6GLQ0